Organism: Torulaspora globosa. Proteins placed by automatic annotation (unreviewed entries).

Member: acyl-CoA oxidase (EC 1.3.3.6). Genes: HG536_0D05440 (A0A7G3ZHN7), HG537_0D00860 (A0A7H9HSK4)
  a 2,3-saturated acyl-CoA + O2 = a (2E)-enoyl-CoA + H2O2 [RHEA:38959]

Pathway: peroxisomal fatty acid beta-oxidation (lipid metabolism) in Torulaspora globosa.
